# External stimuli response > pathogen > defense mechanisms > systemic acquired resistance (SAR) > regulatory protein (CBP60/SARD)

Organism: Ceratophyllum demersum
Source: MapMan bin assignment (PLAZA 5.0)

Genes assigned to this bin (7):
- CDE01G0089
- CDE02G3177
- CDE04G1809
- CDE04G1881
- CDE05G1561
- CDE06G2327
- CDE12G0848

Identifier: 26.9.3.1.4
Parent bin: External stimuli response > pathogen > defense mechanisms > systemic acquired resistance (SAR)
